DUMP biosynthesis in Micromonospora marina

Class: Pyrimidine metabolism. Proteins placed by automatic annotation (unreviewed entries).

Sub-pathway: dUMP from dCTP (dUTP route)
Step 2 of 2: dUTP diphosphatase (EC 3.6.1.23). Genes: dut (GA0070215_105101, A0A1C4WLH9)
  dUTP + H2O = dUMP + diphosphate + H(+) [RHEA:10248]
